Adenosylcobalamin biosynthesis in Pseudoduganella dura

Class: Cofactor biosynthesis. Proteins placed by automatic annotation (unreviewed entries).

Sub-pathway: cob(II)yrinate a,c-diamide from precorrin-2 (aerobic route)
Step 1 of 10: precorrin-2 C(20)-methyltransferase (EC 2.1.1.130). Genes: cobI (GJV26_26030, A0A6I3XRD8)
  precorrin-2 + S-adenosyl-L-methionine = precorrin-3A + S-adenosyl-L-homocysteine + H(+) [RHEA:16841]

Sub-pathway: cob(II)yrinate a,c-diamide from sirohydrochlorin (anaerobic route)
Step 6 of 10: cobalt-precorrin-5B (C(1))-methyltransferase (EC 2.1.1.195). Genes: cbiD (GJV26_26020, A0A6I3XMW6)
  Co-precorrin-5B + S-adenosyl-L-methionine = Co-precorrin-6A + S-adenosyl-L-homocysteine [RHEA:26285]
Step 10 of 10: cobyrinate a,c-diamide synthase (glutamine-hydrolyzing) (EC 6.3.5.11). Genes: cbiA (GJV26_09835, A0A6I3XAM7)
  cob(II)yrinate + 2 L-glutamine + 2 ATP + 2 H2O = cob(II)yrinate a,c diamide + 2 L-glutamate + 2 ADP + 2 phosphate + 2 H(+) [RHEA:26289]

Sub-pathway: adenosylcobalamin from cob(II)yrinate a,c-diamide
Step 2 of 7: corrinoid adenosyltransferase (EC 2.5.1.17). Genes: cobO (GJV26_09830, A0A6I3XM30)
  2 cob(II)alamin + reduced [electron-transfer flavoprotein] + 2 ATP = 2 adenosylcob(III)alamin + 2 triphosphate + oxidized [electron-transfer flavoprotein] + 3 H(+) [RHEA:28671]
  2 cob(II)yrinate a,c diamide + reduced [electron-transfer flavoprotein] + 2 ATP = 2 adenosylcob(III)yrinate a,c-diamide + 2 triphosphate + oxidized [electron-transfer flavoprotein] + 3 H(+) [RHEA:11528]
Step 5 of 7: adenosylcobinamide-phosphate guanylyltransferase (EC 2.7.7.62); adenosylcobinamide kinase (EC 2.7.1.156). Genes: cobU (GJV26_09840, A0A6I3X8Y3)
  adenosylcob(III)inamide phosphate + GTP + H(+) = adenosylcob(III)inamide-GDP + diphosphate [RHEA:22712]
  adenosylcob(III)inamide + GTP = adenosylcob(III)inamide phosphate + GDP + H(+) [RHEA:15765]
  adenosylcob(III)inamide + ATP = adenosylcob(III)inamide phosphate + ADP + H(+) [RHEA:15769]
Step 7 of 7: adenosylcobinamide-GDP ribazoletransferase (EC 2.7.8.26). Genes: cobS (GJV26_09805, A0A6I3XE01)
  alpha-ribazole 5'-phosphate + adenosylcob(III)inamide-GDP = adenosylcob(III)alamin 5'-phosphate + GMP + H(+) [RHEA:23560]
  alpha-ribazole + adenosylcob(III)inamide-GDP = adenosylcob(III)alamin + GMP + H(+) [RHEA:16049]

Not placed at a step:
Member: threonine-phosphate decarboxylase (EC 4.1.1.81). Genes: GJV26_09850 (A0A6I3X7G3)
  O-phospho-L-threonine + H(+) = (R)-1-aminopropan-2-yl phosphate + CO2 [RHEA:11492]
Other members. Genes: cbiN (GJV26_25990, A0A6I3XG21), cobQ (GJV26_09860, A0A6I3XGL5), cobM (GJV26_26005, A0A6I3XHC9), GJV26_26015 (A0A6I3XHH5), cobD (GJV26_07070, A0A6I3XHT5), cobD (GJV26_09845, A0A6I3XJI6), cbiM (GJV26_25985, A0A6I3XN63), cbiE (GJV26_26025, A0A6I3XQ09), cobJ (GJV26_26045, A0A6I3XVY1)
